AGORA2 Lachnospiraceae nov ERR1204061: Vitamin B12 metabolism
Organism: Lachnospiraceae nov ERR1204061
23 reactions and 16 genes.
Reactions are grouped by the subsystem they have in other AGORA2 strains.

- ATP + Cobinamide + H+ ⇌ Adenosyl cobinamide + triphosphate(5-) in the cytoplasm. Cobinamide adenyltransferase (EC 2.5.1.17), encoded by ERR1204061.contigs.RAST.CDS.964 or ERR1204061.contigs.RAST.CDS.3189. MetaNetX MNXR81868.
- Adenosyl cobinamide + ATP → Adenosyl cobinamide phosphate + ADP + H+ in the cytoplasm. Adenosyl cobinamide kinase (EC 2.7.1.156), encoded by ERR1204061.contigs.RAST.CDS.3194. MetaNetX MNXR81559.
- Adenosyl cobinamide phosphate + GTP + H+ → Adenosine-GDP-cobinamide + Diphosphate in the cytoplasm. Adenosyl cobinamide phosphate guanyltransferase (EC 2.7.1.156), encoded by ERR1204061.contigs.RAST.CDS.3194. MetaNetX MNXR356.
- Adenosine-GDP-cobinamide + N1-(alpha-D-ribosyl)-5,6-dimethylbenzimidazole → Adenosylcobalamin + GMP + H+ in the cytoplasm. Adenosylcobalamin 5-phosphate synthase (EC 3.1.3.73), encoded by ERR1204061.contigs.RAST.CDS.3193. MetaNetX MNXR81563.
- Adenosyl cobinamide + GTP → Adenosyl cobinamide phosphate + GDP + H+ in the cytoplasm. Adenosyl cobinamide kinase (GTP) (EC 2.7.1.156), encoded by ERR1204061.contigs.RAST.CDS.3194. MetaNetX MNXR85460.
- 2 Cob(I)alamin + H+ + NAD+ ⇌ 2 Cob(II)alamin + NADH in the cytoplasm. NADH cobIIalamin oxidoreductase (EC 1.16.1.4), encoded by ERR1204061.contigs.RAST.CDS.2405. MetaNetX MNXR84736.
- cobalt-precorrin 8 ⇌ Cobyrinate in the cytoplasm. precorrin-8X methylmutase (EC 5.4.1.2), encoded by ERR1204061.contigs.RAST.CDS.3280. MetaNetX MNXR82041.
- 2 S-Adenosyl-L-methionine + Coproporphyrinogen III → 2 CO2 + 2 5-Deoxyadenosine + 2 L-methionine + Protoporphyrinogen IX in the cytoplasm. Oxygen Independent coproporphyrinogen-III oxidase (EC 1.3.99.22), no gene assigned. MetaNetX MNXR1273.
- ATP + Cob(I)yrinate a,c diamide + H+ → Adenosyl cobyrinate diamide + triphosphate(5-) in the cytoplasm. cob(I)yrinic acid a,c-diamide adenosyltransferase (EC 2.5.1.17), encoded by ERR1204061.contigs.RAST.CDS.3189 or ERR1204061.contigs.RAST.CDS.964. MetaNetX MNXR82082.
- Adenosyl cobyrinate diamide + 4 ATP + 4 L-glutamine + 4 H2O → adenosyl-cobyric acid + 4 ADP + 4 L-glutamate + 4 H+ + 4 phosphate in the cytoplasm. adenosylcobyric acid synthase (glutamine-hydrolysing) (EC 6.3.5.10), encoded by ERR1204061.contigs.RAST.CDS.3281. MetaNetX MNXR81554.
- adenosyl-cobyric acid + 1-Aminopropan-2-ol + ATP → Adenosyl cobinamide + ADP + H+ + phosphate in the cytoplasm. adenosylcobinamide-phosphate synthase (EC 6.3.1.10), encoded by ERR1204061.contigs.RAST.CDS.3190. MetaNetX MNXR81553.
- adenosyl-cobyric acid + D-1-Aminopropan-2-ol O-phosphate + ATP → Adenosyl cobinamide phosphate + ADP + H+ + phosphate in the cytoplasm. adenosylcobinamide-phosphate synthase (EC 6.3.1.10), encoded by ERR1204061.contigs.RAST.CDS.3190. MetaNetX MNXR469.
- S-Adenosyl-L-methionine + Precorrin 3B → S-Adenosyl-L-homocysteine + 3 H+ + Precorrin 4 in the cytoplasm. precorrin-3B C17-methyltransferase (EC 2.1.1.131), encoded by ERR1204061.contigs.RAST.CDS.628. MetaNetX MNXR4114.
- S-Adenosyl-L-methionine + Precorrin 4 → S-Adenosyl-L-homocysteine + H+ + Precorrin 5 in the cytoplasm. precorrin-4 C11-methyltransferase (EC 2.1.1.133), encoded by ERR1204061.contigs.RAST.CDS.630. MetaNetX MNXR4113.
- S-Adenosyl-L-methionine + dihydrosirohydrochlorin → S-Adenosyl-L-homocysteine + H+ + Precorrin 3 A in the cytoplasm. precorrin-2 C20-methyltransferase (EC 2.1.1.130), encoded by ERR1204061.contigs.RAST.CDS.3119. MetaNetX MNXR4115.
- H+ + Precorrin 8 → Hydrogenobyrinate in the cytoplasm. precorrin-8X methylmutase (EC 5.4.1.2), encoded by ERR1204061.contigs.RAST.CDS.3280. MetaNetX MNXR83577.
- N1-(5-Phospho-alpha-D-ribosyl)-5,6-dimethylbenzimidazole + H2O → phosphate + N1-(alpha-D-ribosyl)-5,6-dimethylbenzimidazole in the cytoplasm. alpha-ribazole 5-phosphate phosphatase (EC 3.1.3.-), encoded by ERR1204061.contigs.RAST.CDS.3191. MetaNetX MNXR4671.
- Co2+ + sirohydrochlorin → cobalt-precorrin 2 + H+ in the cytoplasm. sirohydrochlorin cobaltochelatase, irreversible (EC 4.99.1.3), encoded by ERR1204061.contigs.RAST.CDS.2483 or ERR1204061.contigs.RAST.CDS.2484 or ERR1204061.contigs.RAST.CDS.1015. MetaNetX MNXR85382.
- S-Adenosyl-L-methionine + cobalt-precorrin 2 → S-Adenosyl-L-homocysteine + cobalt-precorrin 3 + H+ in the cytoplasm. precorrin-2 C20-methyltransferase (EC 2.1.1.130), encoded by ERR1204061.contigs.RAST.CDS.3119. MetaNetX MNXR82029.
- S-Adenosyl-L-methionine + cobalt-precorrin 3 → S-Adenosyl-L-homocysteine + cobalt-precorrin 4 in the cytoplasm. precorrin-3B C17-methyltransferase (EC 2.1.1.131), encoded by ERR1204061.contigs.RAST.CDS.628. MetaNetX MNXR68567.
- S-Adenosyl-L-methionine + cobalt-precorrin 4 → S-Adenosyl-L-homocysteine + cobalt-precorrin 5 + H+ in the cytoplasm. precorrin-4 C11-methyltransferase (EC 2.1.1.133), encoded by ERR1204061.contigs.RAST.CDS.630. MetaNetX MNXR68568.
- Fe2+ + sirohydrochlorin → 3 H+ + Siroheme in the cytoplasm. sirohydrochlorin ferrochelatase (EC 2.1.1.107, 1.3.1.76, 4.99.1.4), encoded by ERR1204061.contigs.RAST.CDS.2484. MetaNetX MNXR69900.
- H+ + L-Threonine O-3-phosphate → D-1-Aminopropan-2-ol O-phosphate + CO2 in the cytoplasm. threonine-phosphate decarboxylase (EC 4.1.1.81), encoded by ERR1204061.contigs.RAST.CDS.626. MetaNetX MNXR5061.

Genes: ERR1204061.contigs.RAST.CDS.3194, ERR1204061.contigs.RAST.CDS.3190, ERR1204061.contigs.RAST.CDS.3281, ERR1204061.contigs.RAST.CDS.3193, ERR1204061.contigs.RAST.CDS.964, ERR1204061.contigs.RAST.CDS.3189, ERR1204061.contigs.RAST.CDS.2405, ERR1204061.contigs.RAST.CDS.3119, ERR1204061.contigs.RAST.CDS.628, ERR1204061.contigs.RAST.CDS.630, ERR1204061.contigs.RAST.CDS.3280, ERR1204061.contigs.RAST.CDS.3191, ERR1204061.contigs.RAST.CDS.2483, ERR1204061.contigs.RAST.CDS.2484, ERR1204061.contigs.RAST.CDS.1015, ERR1204061.contigs.RAST.CDS.626